Chromatin organisation > DNA methylation > RNA-independent DNA methylation > DNA methyltransferase (MET)
Oropetium thomaeum, MapMan bin assignment (PLAZA 5.0)

Identifier: 12.5.2.2
Parent bin: Chromatin organisation > DNA methylation > RNA-independent DNA methylation

Genes assigned to this bin (2):
- Ot_Chr4_gn35130
- Ot_Chr7_g23032
